Pathway: Benzoate degradation - Neisseria sicca
KEGG pathway nsc00362
Organism: Neisseria sicca (Prokaryotes > Bacteria > Betaproteobacteria > Neisseria)
Derived from the reference map by orthology, which does not show that the pathway is active here.
Class: Metabolism > Xenobiotics biodegradation and metabolism

[Reactions]
- 2-Oxo-2,3-dihydrofuran-5-acetate => 3-Oxoadipate. 2-Oxo-2,3-dihydrofuran-5-acetate + H2O <=> 3-Oxoadipate (R02991, EC 3.1.1.24). Catalysed by 3-oxoadipate enol-lactonase: J7445_04935.
- Cyclohexane-1-carboxylate => trans-4-Hydroxycyclohexanecarboxylate. Cyclohexane-1-carboxylate + 2 Reduced ferredoxin + Oxygen + 2 H+ <=> trans-4-Hydroxycyclohexanecarboxylate + 2 Oxidized ferredoxin + H2O (R13327, EC 1.14.15.40). Catalysed by ferredoxin, 2Fe-2S: fdx (J7445_04650).
- 2-Hydroxymuconate <=> gamma-Oxalocrotonate (R03966, EC 5.3.2.6). Catalysed by 4-oxalocrotonate tautomerase: J7445_02760.
